MapMan bin: RNA biosynthesis > transcriptional regulation > B3  transcription factor superfamily > transcription factor (REM)
Species: Ananas comosus
Database: MapMan bin assignment (PLAZA 5.0)
Identifier: 15.5.5.2
Parent bin: RNA biosynthesis > transcriptional regulation > B3  transcription factor superfamily

Genes assigned to this bin (6):
Aco004015, Aco005629, LOC109722613, Aco012568, Aco009528, Aco004935
